UDP-N-acetyl-alpha-D-glucosamine biosynthesis in Azomonas macrocytogenes

Class: Nucleotide-sugar biosynthesis. Proteins placed by automatic annotation (unreviewed entries).

Sub-pathway: UDP-N-acetyl-alpha-D-glucosamine from N-acetyl-alpha-D-glucosamine 1-phosphate
Step 1 of 1: UDP-N-acetylglucosamine diphosphorylase (EC 2.7.7.23); glucosamine-1-phosphate N-acetyltransferase (EC 2.3.1.157). Genes: glmU (FHR87_001415, A0A839T2Y9)
  N-acetyl-alpha-D-glucosamine 1-phosphate + UTP + H(+) = UDP-N-acetyl-alpha-D-glucosamine + diphosphate [RHEA:13509]
  alpha-D-glucosamine 1-phosphate + acetyl-CoA = N-acetyl-alpha-D-glucosamine 1-phosphate + CoA + H(+) [RHEA:13725]
